Glycerophospholipid metabolism in Sulfitobacter brevis

Class: Membrane lipid metabolism. Proteins placed by automatic annotation (unreviewed entries).

Member: glycerol-3-phosphate dehydrogenase [NAD(P)(+)] (EC 1.1.1.94); glycerol-3-phosphate dehydrogenase (NAD(+)) (EC 1.1.1.8). Genes: gpsA (SAMN04488523_105117, A0A1I1Y324)
  sn-glycerol 3-phosphate + NAD(+) = dihydroxyacetone phosphate + NADH + H(+) [RHEA:11092]
  sn-glycerol 3-phosphate + NADP(+) = dihydroxyacetone phosphate + NADPH + H(+) [RHEA:11096]
